Organism: Escherichia coli O127:H6 str. E2348/69. Proteins placed by automatic annotation (unreviewed entries).

Member: ribonucleoside-diphosphate reductase (EC 1.17.4.1). Genes: nrdA (E2348C_2378, B7UFP6), nrdE (E2348C_2940, B7UH95), nrdF (E2348C_2941, B7UH96)
  a 2'-deoxyribonucleoside 5'-diphosphate + [thioredoxin]-disulfide + H2O = a ribonucleoside 5'-diphosphate + [thioredoxin]-dithiol [RHEA:23252]
Other members. Genes: nrdB (E2348C_2379, B7UFP7)

Pathway: DNA replication (genetic information processing) in Escherichia coli O127:H6 str. E2348/69.
